L-valine biosynthesis in Agathobacter rectalis ATCC 33656

Class: Amino-acid biosynthesis. Proteins placed by automatic annotation (unreviewed entries).

Sub-pathway: L-valine from pyruvate
Step 1 of 4: acetolactate synthase (EC 2.2.1.6). Genes: EUBREC_1250 (C4Z7Z3), EUBREC_1251 (C4Z7Z4), EUBREC_1876 (C4ZAW5), EUBREC_2001 (C4ZBL0)
  2 pyruvate + H(+) = (2S)-2-acetolactate + CO2 [RHEA:25249]
Step 2 of 4: ketol-acid reductoisomerase (NADP(+)) (EC 1.1.1.86); ketol-acid reductoisomerase [NAD(P)(+)] (EC 1.1.1.383). Genes: ilvC (EUBREC_2000, C4ZBK9)
  (2R)-2,3-dihydroxy-3-methylbutanoate + NADP(+) = (2S)-2-acetolactate + NADPH + H(+) [RHEA:22068]
  (2R,3R)-2,3-dihydroxy-3-methylpentanoate + NADP(+) = (S)-2-ethyl-2-hydroxy-3-oxobutanoate + NADPH + H(+) [RHEA:13493]
Step 4 of 4: branched-chain-amino-acid transaminase (EC 2.6.1.42). Genes: EUBREC_2380 (C4ZEZ0)
  L-isoleucine + 2-oxoglutarate = (S)-3-methyl-2-oxopentanoate + L-glutamate [RHEA:24801]
  L-leucine + 2-oxoglutarate = 4-methyl-2-oxopentanoate + L-glutamate [RHEA:18321]
  L-valine + 2-oxoglutarate = 3-methyl-2-oxobutanoate + L-glutamate [RHEA:24813]
